Riboflavin metabolism - Mitsuaria sp. 7
KEGG pathway miu00740
Organism: Mitsuaria sp. 7 (Prokaryotes > Bacteria > Betaproteobacteria > Roseateles)
Genes are placed on KEGG's reference pathway by orthology. The organism may not use every step.
Class: Metabolism > Metabolism of cofactors and vitamins

[Riboflavin biosynthesis, plants and bacteria, GTP => riboflavin/FMN/FAD (module M00125, partly present)]
1. GTP => 2,5-Diamino-6-(5-phospho-D-ribosylamino)pyrimidin-4(3H)-one. GTP + 4 H2O <=> Formate + 2,5-Diamino-6-(5-phospho-D-ribosylamino)pyrimidin-4(3H)-one + 2 Orthophosphate (R00425, EC 3.5.4.25). Catalysed by GTP cyclohydrolase II: ABE85_24475; 3,4-dihydroxy 2-butanone 4-phosphate synthase / GTP cyclohydrolase II: ABE85_05965.
2. 2,5-Diamino-6-(5-phospho-D-ribosylamino)pyrimidin-4(3H)-one => 5-Amino-6-(5'-phosphoribosylamino)uracil. 2,5-Diamino-6-(5-phospho-D-ribosylamino)pyrimidin-4(3H)-one + H2O <=> 5-Amino-6-(5'-phosphoribosylamino)uracil + Ammonia (R03459, EC 3.5.4.26). Catalysed by diaminohydroxyphosphoribosylaminopyrimidine deaminase / 5-amino-6-(5-phosphoribosylamino)uracil reductase: ABE85_05970.
3. 5-Amino-6-(5'-phosphoribosylamino)uracil => 5-Amino-6-(5'-phospho-D-ribitylamino)uracil. 5-Amino-6-(5'-phospho-D-ribitylamino)uracil + NADP+ <=> 5-Amino-6-(5'-phosphoribosylamino)uracil + NADPH + H+ (R03458, EC 1.1.1.193). Catalysed by diaminohydroxyphosphoribosylaminopyrimidine deaminase / 5-amino-6-(5-phosphoribosylamino)uracil reductase: ABE85_05970.
4. 5-Amino-6-(5'-phospho-D-ribitylamino)uracil => 5-Amino-6-(1-D-ribitylamino)uracil. Reaction R07280. No gene is listed for this step.
5. New starting compound: D-Ribulose 5-phosphate => L-3,4-Dihydroxybutan-2-one 4-phosphate. D-Ribulose 5-phosphate <=> L-3,4-Dihydroxybutan-2-one 4-phosphate + Formate (R07281, EC 4.1.99.12). Catalysed by 3,4-dihydroxy 2-butanone 4-phosphate synthase / GTP cyclohydrolase II: ABE85_05965.
6. 5-Amino-6-(1-D-ribitylamino)uracil + L-3,4-Dihydroxybutan-2-one 4-phosphate => 6,7-Dimethyl-8-(D-ribityl)lumazine. 5-Amino-6-(1-D-ribitylamino)uracil + L-3,4-Dihydroxybutan-2-one 4-phosphate <=> 6,7-Dimethyl-8-(D-ribityl)lumazine + 2 H2O + Orthophosphate (R04457, EC 2.5.1.78). Catalysed by 6,7-dimethyl-8-ribityllumazine synthase: ABE85_05960, ABE85_23435.
7. 6,7-Dimethyl-8-(D-ribityl)lumazine => Riboflavin. 2 6,7-Dimethyl-8-(D-ribityl)lumazine <=> Riboflavin + 5-Amino-6-(1-D-ribitylamino)uracil (R00066, EC 2.5.1.9). Catalysed by riboflavin synthase: ABE85_12705.
8. Riboflavin => FMN. ATP + Riboflavin <=> ADP + FMN (R00549, EC 2.7.1.26). Catalysed by riboflavin kinase / FMN adenylyltransferase: ABE85_03110.
9. FMN => FAD. ATP + FMN <=> Diphosphate + FAD (R00161, EC 2.7.7.2). Catalysed by riboflavin kinase / FMN adenylyltransferase: ABE85_03110.

[Further reactions]
* FMN => Reduced FMN. Reduced FMN + NADP+ <=> FMN + NADPH + H+ (R05706, EC 1.5.1.38). Catalysed by FMN reductase: ABE85_03935, ABE85_09680, ABE85_17830.
* Dimethylallyl diphosphate => Dimethylallyl phosphate. Dimethylallyl diphosphate + H2O <=> Dimethylallyl phosphate + Orthophosphate (R12896, EC 3.6.1.-). Catalysed by ADP-ribose diphosphatase: ABE85_10000.
